MapMan bin: Phytohormone action > gibberellin > biosynthesis > gibberellin 3-oxidase
Species: Eragrostis curvula
Database: MapMan bin assignment (PLAZA 5.0)
Identifier: 11.6.1.6
Parent bin: Phytohormone action > gibberellin > biosynthesis

Genes assigned to this bin (3):
- EJB05_33248
- EJB05_31167
- EJB05_33254
